Aminobenzoate degradation - Cylindrospermopsis raciborskii
KEGG pathway crk00627
Organism: Cylindrospermopsis raciborskii (Prokaryotes > Bacteria > Cyanobacteriota > Cylindrospermopsis)
Derived from the reference map by orthology, which does not show that the pathway is active here.
Class: Metabolism > Xenobiotics biodegradation and metabolism

## Reactions
* Benzoyl phosphate => Benzoate. Benzoyl phosphate + H2O <=> Benzoate + Orthophosphate (R01421, EC 3.6.1.7). Catalysed by acylphosphatase: L3I90_00815.
* Phenol => 4-Hydroxybenzoate. 4-Hydroxybenzoate <=> Phenol + CO2 (R01238, EC 4.1.1.61). Catalysed by flavin prenyltransferase: L3I90_14685.
* Benzamide => Benzoate. Benzamide + H2O <=> Benzoate + Ammonia (R05590, EC 3.5.1.4). Catalysed by amidase: L3I90_12475.
